palmitate biosynthesis II (bacteria and plants)

Organism: Zea mays CML247
Source: MaizeGDB_E2P2_CML247 E2P2 pathway table (computationally predicted pathway/genome database)

Identifier: PWY-5971
Synonyms: palmitate biosynthesis II (bacteria and plant cytoplasm)
Pathway class: Palmitate Biosynthesis
Linked pathways: an acetoacetyl-[acp] -> fatty acid biosynthesis initiation I; an octanoyl-[acp] -> lipoate biosynthesis and incorporation I; a (2E)-dec-2-enoyl-[acp] -> (5Z)-dodecenoate biosynthesis I; a (3R)-3-hydroxytetradecanoyl-[acp] -> lipid IVA biosynthesis
Evidence in the reference record: experimental

Summary (from the reference record of this pathway):
Palmitate is one of the most common saturated fatty acids found in animals and plants. It was discovered by Edmond Frémy in 1840 in saponified palm oil, of which it is a major component, and was named "palmitique". Palmitate is synthesized by stepwise condensation of C2 units to a growing acyl chain. Each elongation cycle results in the addition of two carbons to the acyl chain, and consists of four separate reactions. The first step is the condensation of a C2 unit with the nascent [acp]-bound acyl, forming a beta-ketoacyl-[acp] and CO2. This step is followed by reduction to a (3R)-3-hydroxyacyl-[acp], dehydration to a trans-delta2-enoyl-acyl-[acp], and a final reduction to form the elongated fatty acid-[acp]. This chain of event repeats itself several times, until the final product, palmitoyl-[acp], is formed. In plants, condensing enzyme KASI catalyzes the elongation cycle from C4 to C16 carbon length, and uses malonyl-ACP as the donor of C2 units. On the other hand, animals and lower eukaryotes such as yeast use malonyl-CoA as the C2 donor. Palmitoyl-[acp] is further extended to stearoyl-[acp] (see stearate biosynthesis II (bacteria and plants)) by condensing enzyme KASII. Additional specific condensing enzymes are required for further chain elongation to synthesize very long chain fatty acids (see very long chain fatty acid biosynthesis I).

Reaction steps:
1. an acetoacetyl-[acp] + NADPH + H+ => a (3R)-3-hydroxybutanoyl-[acp] + NADP+ (EC 1.1.1.100; RXN-9514)
   no enzyme is linked to this step in the database
2. a (3R)-3-hydroxybutanoyl-[acp] => H2O + a (2E)-but-2-enoyl-[acp] (EC 4.2.1.59; 4.2.1.58-RXN)
   no enzyme is linked to this step in the database
3. a (2E)-but-2-enoyl-[acp] + NADH + H+ => a butanoyl-[acp] + NAD+ (EC 1.3.1.9; RXN-9657)
   enzyme: enoyl-[acyl-carrier-protein] reductase (NADH), encoded by Zm00023ab029430, Zm00023ab034810, Zm00023ab181130, Zm00023ab318170
4. a butanoyl-[acp] + a malonyl-[acp] + H+ => a 3-oxohexanoyl-[acp] + CO2 + a soluble [acyl-carrier protein] (EC 2.3.1.179, 2.3.1.41; RXN-9516)
   enzyme: beta-ketoacyl-[acyl-carrier-protein] synthase II, encoded by Zm00023ab112440, Zm00023ab337070, Zm00023ab403510
5. a 3-oxohexanoyl-[acp] + NADPH + H+ => a (3R)-3-hydroxyhexanoyl-[acp] + NADP+ (EC 1.1.1.100; RXN-9518)
   no enzyme is linked to this step in the database
6. a (3R)-3-hydroxyhexanoyl-[acp] => a (2E)-hex-2-enoyl-[acp] + H2O (EC 4.2.1.59; RXN-9520)
   no enzyme is linked to this step in the database
7. a (2E)-hex-2-enoyl-[acp] + NADH + H+ => a hexanoyl-[acp] + NAD+ (EC 1.3.1.9; RXN-9658)
   no enzyme is linked to this step in the database
8. a hexanoyl-[acp] + a malonyl-[acp] + H+ => a 3-oxooctanoyl-[acp] + CO2 + a soluble [acyl-carrier protein] (EC 2.3.1.179, 2.3.1.41; RXN-9523)
   no enzyme is linked to this step in the database
9. a 3-oxooctanoyl-[acp] + NADPH + H+ => a (3R)-3-hydroxyoctanoyl-[acp] + NADP+ (EC 1.1.1.100; RXN-9524)
   no enzyme is linked to this step in the database
10. a (3R)-3-hydroxyoctanoyl-[acp] => a (2E)-oct-2-enoyl-[acp] + H2O (EC 4.2.1.59; 4.2.1.59-RXN)
   no enzyme is linked to this step in the database
11. a (2E)-oct-2-enoyl-[acp] + NADH + H+ => an octanoyl-[acp] + NAD+ (EC 1.3.1.9; RXN-9659)
   no enzyme is linked to this step in the database
12. an octanoyl-[acp] + a malonyl-[acp] + H+ => a 3-oxodecanoyl-[acp] + CO2 + a soluble [acyl-carrier protein] (EC 2.3.1.179, 2.3.1.41; RXN-9527)
   no enzyme is linked to this step in the database
13. a 3-oxodecanoyl-[acp] + NADPH + H+ => a (3R)-3-hydroxydecanoyl-[acp] + NADP+ (EC 1.1.1.100; RXN-9528)
   no enzyme is linked to this step in the database
14. a (3R)-3-hydroxydecanoyl-[acp] => a (2E)-dec-2-enoyl-[acp] + H2O (EC 4.2.1.59; RXN-9655)
   no enzyme is linked to this step in the database
15. a (2E)-dec-2-enoyl-[acp] + NADH + H+ => a decanoyl-[acp] + NAD+ (EC 1.3.1.9; RXN-9660)
   no enzyme is linked to this step in the database
16. a decanoyl-[acp] + a malonyl-[acp] + H+ => a 3-oxododecanoyl-[acp] + CO2 + a soluble [acyl-carrier protein] (EC 2.3.1.179, 2.3.1.41; RXN-9531)
   no enzyme is linked to this step in the database
17. a 3-oxododecanoyl-[acp] + NADPH + H+ => a (3R)-3-hydroxydodecanoyl-[acp] + NADP+ (EC 1.1.1.100; RXN-9532)
   no enzyme is linked to this step in the database
18. a (3R)-3-hydroxydodecanoyl-[acp] => a (2E)-dodec-2-enoyl-[acp] + H2O (EC 4.2.1.59; RXN-9533)
   no enzyme is linked to this step in the database
19. a (2E)-dodec-2-enoyl-[acp] + NADH + H+ => a dodecanoyl-[acp] + NAD+ (EC 1.3.1.9; RXN-9661)
   no enzyme is linked to this step in the database
20. a dodecanoyl-[acp] + a malonyl-[acp] + H+ => a 3-oxotetradecanoyl-[acp] + CO2 + a soluble [acyl-carrier protein] (EC 2.3.1.41, 2.3.1.179; RXN-9535)
   no enzyme is linked to this step in the database
21. a 3-oxotetradecanoyl-[acp] + NADPH + H+ => a (3R)-3-hydroxytetradecanoyl-[acp] + NADP+ (EC 1.1.1.100; RXN-9536)
   no enzyme is linked to this step in the database
22. a (3R)-3-hydroxytetradecanoyl-[acp] => a (2E)-tetradec-2-enoyl-[acp] + H2O (EC 4.2.1.59; RXN-9537)
   no enzyme is linked to this step in the database
23. a (2E)-tetradec-2-enoyl-[acp] + NADH + H+ => a myristoyl-[acp] + NAD+ (EC 1.3.1.9; RXN-9662)
   no enzyme is linked to this step in the database
24. a myristoyl-[acp] + a malonyl-[acp] + H+ => a 3-oxohexadecanoyl-[acp] + CO2 + a soluble [acyl-carrier protein] (EC 2.3.1.179, 2.3.1.41; RXN-9539)
   no enzyme is linked to this step in the database
25. a 3-oxohexadecanoyl-[acp] + NADPH + H+ => a (3R)-3-hydroxyhexadecanoyl-[acp] + NADP+ (EC 1.1.1.100; RXN-9540)
   no enzyme is linked to this step in the database
26. a (3R)-3-hydroxyhexadecanoyl-[acp] => H2O + a (2E)-hexadec-2-enoyl-[acp] (EC 4.2.1.59; 4.2.1.61-RXN)
   no enzyme is linked to this step in the database
27. a (2E)-hexadec-2-enoyl-[acp] + NADH + H+ => a palmitoyl-[acp] + NAD+ (EC 1.3.1.9; RXN-9663)
   no enzyme is linked to this step in the database
28. a palmitoyl-[acp] + H2O => palmitate + a soluble [acyl-carrier protein] + H+ (EC 3.1.2.14; RXN-9549)
   enzyme: oleoyl-[acyl-carrier-protein] hydrolase, encoded by Zm00023ab024100, Zm00023ab024110, Zm00023ab097870, Zm00023ab105520, Zm00023ab278980, Zm00023ab285540, Zm00023ab327370, Zm00023ab388480, Zm00023ab396510, Zm00023ab446170
29. palmitate + coenzyme A + ATP => palmitoyl-CoA + diphosphate + AMP (EC 6.2.1.3; RXN-9623)
   enzyme: long-chain-fatty-acid--CoA ligase, encoded by Zm00023ab084890, Zm00023ab096710, Zm00023ab122110, Zm00023ab156550, Zm00023ab160890, Zm00023ab162280, Zm00023ab201480, Zm00023ab202190, Zm00023ab206560, Zm00023ab207490, Zm00023ab376410, Zm00023ab387530, Zm00023ab416270, Zm00023ab419450, Zm00023ab429360, Zm00023ab447010
30. a dodecanoyl-[acp] + H2O => a soluble [acyl-carrier protein] + laurate + H+ (EC 3.1.2.21; 3.1.2.21-RXN)
   no enzyme is linked to this step in the database
   follows step 19
31. laurate + coenzyme A + ATP => lauroyl-CoA + diphosphate + AMP (EC 6.2.1.2, 6.2.1.3; RXN-16393)
   no enzyme is linked to this step in the database

Genes (33): Zm00023ab029430, Zm00023ab034810, Zm00023ab181130, Zm00023ab318170, Zm00023ab112440, Zm00023ab337070, Zm00023ab403510, Zm00023ab024100, Zm00023ab024110, Zm00023ab097870, Zm00023ab105520, Zm00023ab278980, Zm00023ab285540, Zm00023ab327370, Zm00023ab388480, Zm00023ab396510, Zm00023ab446170, Zm00023ab084890, Zm00023ab096710, Zm00023ab122110, Zm00023ab156550, Zm00023ab160890, Zm00023ab162280, Zm00023ab201480, Zm00023ab202190, Zm00023ab206560, Zm00023ab207490, Zm00023ab376410, Zm00023ab387530, Zm00023ab416270, Zm00023ab419450, Zm00023ab429360, Zm00023ab447010
